EMBL GEMs Plesiocystis pacifica SIR 1: Glutathione metabolism
Organism: Plesiocystis pacifica SIR 1
3 reactions and 4 genes.
The model file names no subsystems; reactions are grouped by the subsystem or pathway that their identifiers have in BiGG, VMH, KEGG or MetaCyc, so a group may be only a fragment of its pathway.

1. Glutathione peridoxase, EC 1.11.1.9
   2 Reduced glutathione + Hydrogen peroxide => Oxidized glutathione + 2 H2O  (cytosol)
   Genes: WP_006969314.1 or WP_086002066.1

2. Glutathione hydralase (periplasmic), EC 3.4.19, 3.4.19.13
   Reduced glutathione + H2O => Cys-Gly + L-Glutamate  (cytosol)
   Genes: WP_006971612.1

3. 5-Oxoproline amidohydrolase (ATP-hydrolysing) (ir), EC 3.5.2.9
   ATP + 2 H2O + 5-Oxoproline => ADP + L-Glutamate + H+ + Phosphate  (cytosol)
   Genes: WP_006973102.1

Genes: WP_006969314.1, WP_086002066.1, WP_006971612.1, WP_006973102.1